# Redox homeostasis > enzymatic reactive oxygen scavenging > catalase

Organism: Chenopodium quinoa
Source: MapMan bin assignment (PLAZA 5.0)

Genes assigned to this bin (4):
- AUR62036848
- LOC110719788 (catalase-like)
- LOC110699018 (catalase)
- LOC110719789 (catalase-like)

Identifier: 10.2.2
Parent bin: Redox homeostasis > enzymatic reactive oxygen scavenging
